Protein translocation > chloroplast > thylakoid membrane SRP insertion system > SRP43-SRP54 transit complex
Zostera marina, MapMan bin assignment (PLAZA 5.0)

Identifier: 23.1.7.3
Parent bin: Protein translocation > chloroplast > thylakoid membrane SRP insertion system
Child terms with annotated genes: Protein translocation > chloroplast > thylakoid membrane SRP insertion system > SRP43-SRP54 transit complex > component cpSRP43 (1); Protein translocation > chloroplast > thylakoid membrane SRP insertion system > SRP43-SRP54 transit complex > component cpSRP54 (2)

Protein translocation > chloroplast > thylakoid membrane SRP insertion system > SRP43-SRP54 transit complex > component cpSRP43 (1):
Zosma05g31810

Protein translocation > chloroplast > thylakoid membrane SRP insertion system > SRP43-SRP54 transit complex > component cpSRP54 (2):
Zosma07g00410 Zosma01g33780
